Regulon: AALP_AA3G026600 targets
Species: Arabis alpina
Database: PlantRegMap
Method: promoter motif matches that lie in conserved elements or pass the FunTFBS conservation filter

Targets with a functional binding site (FunTFBS) (85):
AALP_AA1G018400, AALP_AA1G028200, AALP_AA1G071300, AALP_AA1G089200, AALP_AA1G101400, AALP_AA1G113000, AALP_AA1G141500, AALP_AA1G144800, AALP_AA1G144900, AALP_AA1G160100, AALP_AA1G180000, AALP_AA1G212900, AALP_AA1G214400, AALP_AA1G217200, AALP_AA1G221600, AALP_AA1G221700, AALP_AA1G233100, AALP_AA1G234400, AALP_AA1G262500, AALP_AA1G263300, AALP_AA1G334000, AALP_AA2G013800, AALP_AA2G088100, AALP_AA2G113900, AALP_AA2G155700,
AALP_AA2G226600, AALP_AA3G027100, AALP_AA3G060700, AALP_AA3G088000, AALP_AA3G115800, AALP_AA3G115900, AALP_AA3G141300, AALP_AA3G143100, AALP_AA3G145200, AALP_AA3G172800, AALP_AA3G207000, AALP_AA3G207100, AALP_AA3G211300, AALP_AA3G223300, AALP_AA3G345200, AALP_AA3G358700, AALP_AA4G003900, AALP_AA4G020600, AALP_AA4G050800, AALP_AA4G051600, AALP_AA4G053700, AALP_AA4G066400, AALP_AA4G066500, AALP_AA4G127800, AALP_AA4G128700,
AALP_AA5G026200, AALP_AA5G054200, AALP_AA5G259800, AALP_AA6G017200, AALP_AA6G040400, AALP_AA6G047900, AALP_AA6G060100, AALP_AA6G080700, AALP_AA6G106700, AALP_AA6G189500, AALP_AA6G210800, AALP_AA6G216800, AALP_AA6G226300, AALP_AA6G268900, AALP_AA6G301900, AALP_AA6G332200, AALP_AA7G107000, AALP_AA7G131400, AALP_AA7G167500, AALP_AA7G180800, AALP_AA7G196500, AALP_AA7G271100, AALP_AA7G271200, AALP_AA7G276100, AALP_AA8G002800,
AALP_AA8G040900, AALP_AA8G041000, AALP_AA8G053800, AALP_AA8G095400, AALP_AA8G128700, AALP_AA8G355800, AALP_AA8G377900, AALP_AA8G445200, AALP_AAs42226U000100, AALP_AAs59055U000200

Targets with a motif in a conserved element (244):
AALP_AA1G009100, AALP_AA1G011800, AALP_AA1G018100, AALP_AA1G022700, AALP_AA1G034900, AALP_AA1G047600, AALP_AA1G062200, AALP_AA1G064700, AALP_AA1G069100, AALP_AA1G075000, AALP_AA1G081500, AALP_AA1G082700, AALP_AA1G085800, AALP_AA1G086200, AALP_AA1G086500, AALP_AA1G091600, AALP_AA1G094300, AALP_AA1G103800, AALP_AA1G117600, AALP_AA1G117700, AALP_AA1G146500, AALP_AA1G206900, AALP_AA1G208100, AALP_AA1G210800, AALP_AA1G230300,
AALP_AA1G236800, AALP_AA1G241100, AALP_AA1G256400, AALP_AA1G260800, AALP_AA1G261600, AALP_AA1G267900, AALP_AA1G294000, AALP_AA1G295000, AALP_AA1G303400, AALP_AA2G027600, AALP_AA2G046200, AALP_AA2G056300, AALP_AA2G103400, AALP_AA2G121100, AALP_AA2G121800, AALP_AA2G126700, AALP_AA2G126800, AALP_AA2G129000, AALP_AA2G133700, AALP_AA2G141000, AALP_AA2G155600, AALP_AA2G170100, AALP_AA2G186700, AALP_AA2G189500, AALP_AA2G189700,
AALP_AA2G190200, AALP_AA2G190400, AALP_AA2G212000, AALP_AA2G216400, AALP_AA2G218200, AALP_AA3G003100, AALP_AA3G007500, AALP_AA3G013400, AALP_AA3G030300, AALP_AA3G047500, AALP_AA3G068100, AALP_AA3G089900, AALP_AA3G090500, AALP_AA3G090600, AALP_AA3G102000, AALP_AA3G111600, AALP_AA3G119700, AALP_AA3G119800, AALP_AA3G152000, AALP_AA3G154700, AALP_AA3G158700, AALP_AA3G168800, AALP_AA3G171000, AALP_AA3G212400, AALP_AA3G215900,
AALP_AA3G219100, AALP_AA3G276000, AALP_AA3G281400, AALP_AA3G287100, AALP_AA3G298800, AALP_AA3G306500, AALP_AA3G315900, AALP_AA3G326100, AALP_AA3G342000, AALP_AA3G374400, AALP_AA4G018400, AALP_AA4G024700, AALP_AA4G062800, AALP_AA4G080500, AALP_AA4G089800, AALP_AA4G118200, AALP_AA4G131500, AALP_AA4G132000, AALP_AA4G162500, AALP_AA4G179900, AALP_AA4G180000, AALP_AA4G200200, AALP_AA4G207900, AALP_AA4G216400, AALP_AA4G218300,
AALP_AA4G226700, AALP_AA4G245100, AALP_AA4G251700, AALP_AA4G259900, AALP_AA4G273100, AALP_AA5G003600, AALP_AA5G005100, AALP_AA5G008700, AALP_AA5G016100, AALP_AA5G016200, AALP_AA5G019800, AALP_AA5G023500, AALP_AA5G024500, AALP_AA5G032700, AALP_AA5G034100, AALP_AA5G035400, AALP_AA5G066900, AALP_AA5G072500, AALP_AA5G080500, AALP_AA5G080900, AALP_AA5G090300, AALP_AA5G099500, AALP_AA5G112200, AALP_AA5G117300, AALP_AA5G123300,
AALP_AA5G136900, AALP_AA5G145400, AALP_AA5G150800, AALP_AA5G164200, AALP_AA5G165300, AALP_AA5G171200, AALP_AA5G179200, AALP_AA5G201300, AALP_AA5G203600, AALP_AA5G208000, AALP_AA5G208100, AALP_AA5G216300, AALP_AA5G216500, AALP_AA5G233600, AALP_AA5G234100, AALP_AA5G238700, AALP_AA5G252600, AALP_AA5G272500, AALP_AA5G272700, AALP_AA5G292400, AALP_AA6G002400, AALP_AA6G003300, AALP_AA6G073500, AALP_AA6G074500, AALP_AA6G078600,
AALP_AA6G106000, AALP_AA6G129500, AALP_AA6G211700, AALP_AA6G226900, AALP_AA6G269100, AALP_AA6G281000, AALP_AA6G283200, AALP_AA6G285300, AALP_AA6G285400, AALP_AA6G297000, AALP_AA6G303600, AALP_AA6G308200, AALP_AA6G339100, AALP_AA6G348600, AALP_AA6G349800, AALP_AA7G010900, AALP_AA7G053600, AALP_AA7G065700, AALP_AA7G065800, AALP_AA7G078800, AALP_AA7G097900, AALP_AA7G117200, AALP_AA7G142300, AALP_AA7G150700, AALP_AA7G199200,
AALP_AA7G201200, AALP_AA7G224700, AALP_AA7G235900, AALP_AA7G245000, AALP_AA7G246900, AALP_AA7G273700, AALP_AA8G021600, AALP_AA8G027600, AALP_AA8G030800, AALP_AA8G032000, AALP_AA8G037900, AALP_AA8G043200, AALP_AA8G054700, AALP_AA8G055500, AALP_AA8G079500, AALP_AA8G085900, AALP_AA8G091600, AALP_AA8G092300, AALP_AA8G093400, AALP_AA8G101600, AALP_AA8G122000, AALP_AA8G124800, AALP_AA8G149500, AALP_AA8G151500, AALP_AA8G154100,
AALP_AA8G165600, AALP_AA8G180500, AALP_AA8G184100, AALP_AA8G185900, AALP_AA8G191000, AALP_AA8G194700, AALP_AA8G195600, AALP_AA8G198000, AALP_AA8G198600, AALP_AA8G222600, AALP_AA8G238700, AALP_AA8G240300, AALP_AA8G240900, AALP_AA8G299000, AALP_AA8G337600, AALP_AA8G340500, AALP_AA8G340600, AALP_AA8G347400, AALP_AA8G365600, AALP_AA8G373400, AALP_AA8G373500, AALP_AA8G405600, AALP_AA8G411900, AALP_AA8G425300, AALP_AA8G451000,
AALP_AA8G452900, AALP_AA8G456300, AALP_AA8G468800, AALP_AA8G471600, AALP_AA8G490900, AALP_AA8G513500, AALP_AAs39991U000100, AALP_AAs45999U000400, AALP_AAs50902U000100, AALP_AAs61025U000100, AALP_AAs61025U000200, AALP_AAs61025U000300, AALP_AAs66093U000100, AALP_AAs66918U000700, AALP_AAs70636U000400, AALP_AAs72564U000100, MLO, PFK, SPL4
